L-alanine degradation via dehydrogenase pathway in Ureibacillus sinduriensis BLB-1 = JCM 15800

Class: Amino-acid degradation. Proteins placed by automatic annotation (unreviewed entries).

Sub-pathway: NH(3) and pyruvate from L-alanine
Step 1 of 1: alanine dehydrogenase (EC 1.4.1.1). Genes: CD33_04850 (A0A0A3I2B4)
  L-alanine + NAD(+) + H2O = pyruvate + NH4(+) + NADH + H(+) [RHEA:18405]
